Glycine cleavage in Marmoricola solisilvae YR1

Genome GCF_031656915.1 (Actinomycetota); 5 of 5 orthologous groups present.

- GcvP1, Glycine cleavage system protein P (pyridoxal-binding), N-terminal domain (COG0403; EC 1.4.4.2): Q9R13_RS02270 (WP_310963426.1, 954 aa)
- GcvP2, Glycine cleavage system protein P (pyridoxal-binding), C-terminal domain (COG1003; EC 1.4.4.2): Q9R13_RS02270 (WP_310963426.1, 954 aa)
- GcvT, Glycine cleavage system protein T (aminomethyltransferase) (COG0404; EC 2.1.2.10): Q9R13_RS00705 (WP_310963114.1, 366 aa), Q9R13_RS13385 (WP_310961672.1, 844 aa)
- GcvH, Glycine cleavage system protein H (lipoate-binding) (COG0509): Q9R13_RS02245 (WP_310963421.1, 128 aa)
- Lpd, Dihydrolipoyl dehydrogenase (COG1249; EC 1.8.1.4): Q9R13_RS00675 (WP_310965142.1, 468 aa), Q9R13_RS00690 (WP_310963111.1, 460 aa), Q9R13_RS01585 (WP_310963289.1, 452 aa), Q9R13_RS07505 (WP_310964451.1, 465 aa)
